Organism: Streptomyces apricus. Proteins placed by automatic annotation (unreviewed entries).

Other members. Genes: FGF04_24315 (A0A5B0AQM6)

Pathway: xylan degradation (glycan degradation) in Streptomyces apricus.
